A KEGG organism pathway
Organism: Methylorubrum thiocyanatum JCM 10893
Projected from a reference pathway through KEGG orthologs, so not all of it need apply to this organism.
Only part of this genome's gene assignments is listed here.

Reactions:
* L-Methionine => S-Adenosyl-L-methionine. Orthophosphate + Diphosphate + S-Adenosyl-L-methionine <=> ATP + L-Methionine + H2O (R00177, EC 2.5.1.6). Catalysed by S-adenosylmethionine synthetase: metK (JCM10893A_04600).
* S-Methyl-5-thio-D-ribose 1-phosphate <=> S-Methyl-5-thio-D-ribulose 1-phosphate (R04420, EC 5.3.1.23). Catalysed by methylthioribose-1-phosphate isomerase: mtnA (JCM10893A_34750).
* L-Cystathionine => L-Homocysteine. L-Cystathionine + H2O <=> L-Homocysteine + Ammonia + Pyruvate (R01286, EC 4.4.1.13). Catalysed by cysteine-S-conjugate beta-lyase: metC (JCM10893A_47770).
* L-Serine <=> O-Acetyl-L-serine. L-Serine + Acetyl-CoA <=> O-Acetyl-L-serine + CoA (R00586, EC 2.3.1.30). Catalysed by serine O-acetyltransferase: cysE_1 (JCM10893A_17400), cysE_2 (JCM10893A_24300).
* L-Cysteine <=> Pyruvate. L-Cysteine + H2O <=> Hydrogen sulfide + Pyruvate + Ammonia (R00782, EC 4.4.1.13). Catalysed by cysteine-S-conjugate beta-lyase: metC.
* L-Cystine => Thiocysteine. L-Cystine + H2O <=> Pyruvate + Ammonia + Thiocysteine (R02408, EC 4.4.1.13). Catalysed by cysteine-S-conjugate beta-lyase: metC.

This pathway is Cysteine and methionine metabolism - Methylorubrum thiocyanatum JCM 10893.
KEGG pathway mthc00270
Class: Metabolism > Amino acid metabolism

Cysteine and methionine are sulfur-containing amino acids. Cysteine is synthesized from serine through different pathways in different organism groups. In bacteria and plants, cysteine is converted from serine (via acetylserine) by transfer of hydrogen sulfide. In animals, methionine-derived homocysteine is used as sulfur source and its condensation product with serine (cystathionine) is converted to cysteine. Cysteine is metabolized to pyruvate in multiple routes. Methionine is an essential amino acid, which animals cannot synthesize. In bacteria and plants, methionine is synthesized from aspartate. S-Adenosylmethionine (SAM), synthesized from methionine and ATP, is a methyl group donor in many important transfer reactions including DNA methylation for regulation of gene expression. SAM may also be used to regenerate methionine in the methionine salvage pathway.
